Organism: Chenopodium quinoa
Source: MapMan bin assignment (PLAZA 5.0)

Protein (2):
LOC110725166, LOC110714462

Protein (2):
- AUR62011364
- LOC110705044 (protein TIC 62, chloroplastic-like)

MapMan bin: Photosynthesis > photophosphorylation > linear electron flow > ferredoxin-NADP reductase (FNR) activity > FNR membrane-tethering
Identifier: 1.1.5.2.2
Parent bin: Photosynthesis > photophosphorylation > linear electron flow > ferredoxin-NADP reductase (FNR) activity
Child terms with annotated genes: Photosynthesis > photophosphorylation > linear electron flow > ferredoxin-NADP reductase (FNR) activity > FNR membrane-tethering > FNR-recruitment protein (TROL) (2); Photosynthesis > photophosphorylation > linear electron flow > ferredoxin-NADP reductase (FNR) activity > FNR membrane-tethering > FNR-interacting protein (TIC62) (2)
